Organism: Paracidovorax anthurii. Proteins placed by automatic annotation (unreviewed entries).

Sub-pathway: AMP from IMP
Step 1 of 2: adenylosuccinate synthase (EC 6.3.4.4). Genes: purA (AX018_10974, A0A328YE79)
  IMP + L-aspartate + GTP = N(6)-(1,2-dicarboxyethyl)-AMP + GDP + phosphate + 2 H(+) [RHEA:15753]
Step 2 of 2: adenylosuccinate lyase (EC 4.3.2.2). Genes: AX018_101129 (A0A328ZDW1)
  N(6)-(1,2-dicarboxyethyl)-AMP = fumarate + AMP [RHEA:16853]
  (2S)-2-[5-amino-1-(5-phospho-beta-D-ribosyl)imidazole-4-carboxamido]succinate = 5-amino-1-(5-phospho-beta-D-ribosyl)imidazole-4-carboxamide + fumarate [RHEA:23920]

Pathway: AMP biosynthesis via de novo pathway (purine metabolism) in Paracidovorax anthurii.
